ecModel_batch (Yeast-Species-GEMs, ec_Komagataella_pastoris_GEM): Lysine biosynthesis
Organism: Komagataella pastoris (genes given as their S. cerevisiae orthologs)
31 reactions and 14 genes.

reaction | equation | compartment | EC | gene rule | PMID
aspartate kinase (No1) | ATP + L-aspartate + 1.1338e-06 prot_P10869 => 4-phospho-L-aspartate + ADP | cytoplasm | - | HOM3 | -
aspartate-semialdehyde dehydrogenase (No1) | 4-phospho-L-aspartate + H+ + NADPH + 8.4175e-07 prot_P13663 => L-aspartate 4-semialdehyde + NADP(+) + phosphate | cytoplasm | - | HOM2 | -
homoserine dehydrogenase (NADH) (No1) | H+ + L-aspartate 4-semialdehyde + NADH + 1.2302e-05 prot_P31116 => L-homoserine + NAD | cytoplasm | - | HOM6 | -
homoserine dehydrogenase (NADP) (No1) | H+ + L-aspartate 4-semialdehyde + NADPH + 1.2302e-05 prot_P31116 => L-homoserine + NADP(+) | cytoplasm | - | HOM6 | -
homocitrate synthase (No1) | 2-oxoglutarate [nucleus] + acetyl-CoA [nucleus] + H2O [nucleus] + 5.4116e-05 prot_Q12122 [cytoplasm] => coenzyme A [nucleus] + H+ [nucleus] + homocitrate [nucleus] | several | - | LYS21 | -
homocitrate synthase (No1) | 2-oxoglutarate [mitochondrion] + acetyl-CoA [mitochondrion] + H2O [mitochondrion] + 5.4116e-05 prot_Q12122 [cytoplasm] => coenzyme A [mitochondrion] + H+ [mitochondrion] + homocitrate [mitochondrion] | several | - | LYS21 | -
2-methylcitrate dehydratase (No1) | homocitrate [mitochondrion] + 0.00011111 prot_P49367 [cytoplasm] => but-1-ene-1,2,4-tricarboxylic acid [mitochondrion] + H2O [mitochondrion] | several | - | LYS4 | -
homoacontinate hydratase (arm) | but-1-ene-1,2,4-tricarboxylic acid + H2O => pmet_r_0542 | mitochondrion | - | ACO2 or LYS4 | -
homoacontinate hydratase (No1) | 0.00037037 prot_P39533 [cytoplasm] + pmet_r_0542 [mitochondrion] => homoisocitrate [mitochondrion] | several | - | ACO2 | -
homoisocitrate dehydrogenase (No1) | homoisocitrate [mitochondrion] + NAD [mitochondrion] + 6.0125e-06 prot_P40495 [cytoplasm] => 2-oxoadipic acid [mitochondrion] + carbon dioxide [mitochondrion] + H+ [mitochondrion] + NADH [mitochondrion] | several | - | LYS12 | -
homoacontinate hydratase (reversible) (arm) | homoisocitrate => pmet_r_0542_REV | mitochondrion | - | ACO2 or LYS4 | -
homoacontinate hydratase (reversible) (No1) | 6.3131e-11 prot_P39533 [cytoplasm] + pmet_r_0542_REV [mitochondrion] => but-1-ene-1,2,4-tricarboxylic acid [mitochondrion] + H2O [mitochondrion] | several | - | ACO2 | -
2-methylcitrate dehydratase (reversible) (No1) | but-1-ene-1,2,4-tricarboxylic acid [mitochondrion] + H2O [mitochondrion] + 0.00011111 prot_P49367 [cytoplasm] => homocitrate [mitochondrion] | several | - | LYS4 | -
homoacontinate hydratase (reversible) (No2) | 0.00011111 prot_P49367 [cytoplasm] + pmet_r_0542_REV [mitochondrion] => but-1-ene-1,2,4-tricarboxylic acid [mitochondrion] + H2O [mitochondrion] | several | - | LYS4 | -
homoacontinate hydratase (No2) | 0.00011111 prot_P49367 [cytoplasm] + pmet_r_0542 [mitochondrion] => homoisocitrate [mitochondrion] | several | - | LYS4 | -
2-aminoadipate transaminase (arm) | 2-oxoadipic acid + L-glutamate => pmet_r_0018 | cytoplasm | - | YER152C or ARO8 or BNA3 | -
2-aminoadipate transaminase (No1) | pmet_r_0018 + 1.8038e-07 prot_P10356 => 2-oxoglutarate + L-2-aminoadipate | cytoplasm | - | YER152C | -
phenylalanine transaminase (No1) | 2-oxoglutarate + L-phenylalanine + 2.3148e-07 prot_P53090 => keto-phenylpyruvate + L-glutamate | cytoplasm | - | ARO8 | -
phenylalanine transaminase (reversible) (No1) | keto-phenylpyruvate + L-glutamate + 2.3148e-07 prot_P53090 => 2-oxoglutarate + L-phenylalanine | cytoplasm | - | ARO8 | -
tryptophan transaminase (No1) | 2-oxoglutarate + L-tryptophan + 7.9365e-07 prot_P53090 => indole-3-pyruvate + L-glutamate | cytoplasm | - | ARO8 | -
saccharopine dehydrogenase (NADP, L-glutamate forming) (No1) | H+ + L-allysine + L-glutamate + NADPH + 8.4748e-07 prot_P38999 => H2O + L-saccharopine + NADP(+) | cytoplasm | - | LYS9 | -
saccharopine dehydrogenase (NAD, L-lysine forming) (No1) | H2O + L-saccharopine + NAD + 1.4775e-05 prot_P38998 => 2-oxoglutarate + H+ + L-lysine + NADH | cytoplasm | - | LYS1 | -
2-aminoadipate transaminase (reversible) (arm) | 2-oxoglutarate + L-2-aminoadipate => pmet_r_0018_REV | cytoplasm | - | YER152C or ARO8 or BNA3 | -
2-aminoadipate transaminase (reversible) (No1) | 9.992e-07 prot_P10356 + pmet_r_0018_REV => 2-oxoadipic acid + L-glutamate | cytoplasm | - | YER152C | -
tyrosine transaminase (No1) | 3-(4-hydroxyphenyl)pyruvate + L-glutamate + 2.3148e-07 prot_P53090 => 2-oxoglutarate + L-tyrosine | cytoplasm | - | ARO8 | -
tyrosine transaminase (reversible) (No1) | 2-oxoglutarate + L-tyrosine + 5.5556e-07 prot_P53090 => 3-(4-hydroxyphenyl)pyruvate + L-glutamate | cytoplasm | - | ARO8 | -
2-aminoadipate transaminase (reversible) (No2) | 9.992e-07 prot_P53090 + pmet_r_0018_REV => 2-oxoadipic acid + L-glutamate | cytoplasm | - | ARO8 | -
2-aminoadipate transaminase (reversible) (No3) | 3.6216e-05 prot_P47039 + pmet_r_0018_REV => 2-oxoadipic acid + L-glutamate | cytoplasm | - | BNA3 | -
L-aminoadipate-semialdehyde dehydrogenase (NADPH) (No1) | ATP + H+ + L-2-aminoadipate + NADPH + 4.2088e-06 prot_P07702 + 4.2088e-06 prot_P50113 => AMP + diphosphate + L-allysine + NADP(+) | cytoplasm | - | LYS2 and LYS5 | -
2-aminoadipate transaminase (No2) | pmet_r_0018 + 2.3148e-07 prot_P53090 => 2-oxoglutarate + L-2-aminoadipate | cytoplasm | - | ARO8 | -
2-aminoadipate transaminase (No3) | pmet_r_0018 + 1.8038e-07 prot_P47039 => 2-oxoglutarate + L-2-aminoadipate | cytoplasm | - | BNA3 | -